# Purine metabolism - Paracoccus seriniphilus
KEGG pathway psew00230
Organism: Paracoccus seriniphilus (Prokaryotes > Bacteria > Alphaproteobacteria > Paracoccus)
Derived from the reference map by orthology, which does not show that the pathway is active here.
Class: Metabolism > Nucleotide metabolism

[De novo purine biosynthesis, PRPP + glutamine => IMP (module M00048, complete in this genome)]
(1) 5-Phospho-alpha-D-ribose 1-diphosphate + L-Glutamine => 5-Phosphoribosylamine. 5-Phosphoribosylamine + Diphosphate + L-Glutamate <=> L-Glutamine + 5-Phospho-alpha-D-ribose 1-diphosphate + H2O (R01072, EC 2.4.2.14). Catalysed by amidophosphoribosyltransferase: JHW44_05480.
(2) 5-Phosphoribosylamine => 5'-Phosphoribosylglycinamide. ATP + 5-Phosphoribosylamine + Glycine <=> ADP + Orthophosphate + 5'-Phosphoribosylglycinamide (R04144, EC 6.3.4.13). Catalysed by phosphoribosylamine---glycine ligase: purD (JHW44_09010).
(3) 5'-Phosphoribosylglycinamide => 5'-Phosphoribosyl-N-formylglycinamide. 10-Formyltetrahydrofolate + 5'-Phosphoribosylglycinamide <=> Tetrahydrofolate + 5'-Phosphoribosyl-N-formylglycinamide (R04325, EC 2.1.2.2). Catalysed by phosphoribosylglycinamide formyltransferase 1: JHW44_06010.
(4) 5'-Phosphoribosyl-N-formylglycinamide => 2-(Formamido)-N1-(5'-phosphoribosyl)acetamidine. ATP + 5'-Phosphoribosyl-N-formylglycinamide + L-Glutamine + H2O <=> ADP + Orthophosphate + 2-(Formamido)-N1-(5'-phosphoribosyl)acetamidine + L-Glutamate (R04463, EC 6.3.5.3). Catalysed by phosphoribosylformylglycinamidine synthase subunit PurS: purS (JHW44_11190); phosphoribosylformylglycinamidine synthase subunit PurQ / glutaminase: purQ (JHW44_03445); phosphoribosylformylglycinamidine synthase subunit PurL: purL (JHW44_08410).
(5) 2-(Formamido)-N1-(5'-phosphoribosyl)acetamidine => Aminoimidazole ribotide. ATP + 2-(Formamido)-N1-(5'-phosphoribosyl)acetamidine <=> ADP + Orthophosphate + Aminoimidazole ribotide (R04208, EC 6.3.3.1). Catalysed by phosphoribosylformylglycinamidine cyclo-ligase: JHW44_06005.
(6) Aminoimidazole ribotide => 5-Carboxyamino-1-(5-phospho-D-ribosyl)imidazole. ATP + Aminoimidazole ribotide + HCO3- <=> ADP + Orthophosphate + 5-Carboxyamino-1-(5-phospho-D-ribosyl)imidazole (R07404, EC 6.3.4.18). Catalysed by 5-(carboxyamino)imidazole ribonucleotide synthase: JHW44_05470.
(7) 5-Carboxyamino-1-(5-phospho-D-ribosyl)imidazole <=> 1-(5-Phospho-D-ribosyl)-5-amino-4-imidazolecarboxylate (R07405, EC 5.4.99.18). Catalysed by 5-(carboxyamino)imidazole ribonucleotide mutase: purE (JHW44_05465).
(8) 1-(5-Phospho-D-ribosyl)-5-amino-4-imidazolecarboxylate <=> 1-(5'-Phosphoribosyl)-5-amino-4-(N-succinocarboxamide)-imidazole. ATP + 1-(5-Phospho-D-ribosyl)-5-amino-4-imidazolecarboxylate + L-Aspartate <=> ADP + Orthophosphate + 1-(5'-Phosphoribosyl)-5-amino-4-(N-succinocarboxamide)-imidazole (R04591, EC 6.3.2.6). Catalysed by phosphoribosylaminoimidazole-succinocarboxamide synthase: JHW44_11195.
(9) 1-(5'-Phosphoribosyl)-5-amino-4-(N-succinocarboxamide)-imidazole <=> 1-(5'-Phosphoribosyl)-5-amino-4-imidazolecarboxamide. 1-(5'-Phosphoribosyl)-5-amino-4-(N-succinocarboxamide)-imidazole <=> Fumarate + 1-(5'-Phosphoribosyl)-5-amino-4-imidazolecarboxamide (R04559, EC 4.3.2.2). Catalysed by adenylosuccinate lyase: JHW44_06835.
(10) 1-(5'-Phosphoribosyl)-5-amino-4-imidazolecarboxamide => 1-(5'-Phosphoribosyl)-5-formamido-4-imidazolecarboxamide. 10-Formyltetrahydrofolate + 1-(5'-Phosphoribosyl)-5-amino-4-imidazolecarboxamide <=> Tetrahydrofolate + 1-(5'-Phosphoribosyl)-5-formamido-4-imidazolecarboxamide (R04560, EC 2.1.2.3). Catalysed by phosphoribosylaminoimidazolecarboxamide formyltransferase / IMP cyclohydrolase: purH (JHW44_00275).
(11) 1-(5'-Phosphoribosyl)-5-formamido-4-imidazolecarboxamide <=> IMP. IMP + H2O <=> 1-(5'-Phosphoribosyl)-5-formamido-4-imidazolecarboxamide (R01127, EC 3.5.4.10). Catalysed by phosphoribosylaminoimidazolecarboxamide formyltransferase / IMP cyclohydrolase: purH.

[Adenine ribonucleotide degradation, AMP => Urate (module M00958, complete in this genome)]
(1) AMP => IMP. Reaction R00181. No gene is listed for this step.
(2) IMP => Inosine. IMP + H2O <=> Inosine + Orthophosphate (R01126, EC 3.1.3.5). Catalysed by 5'/3'-nucleotidase: surE (JHW44_10255); 5'-nucleotidase / UDP-sugar diphosphatase: JHW44_04930.
(3) From the substrate of step 1: AMP => Adenosine. AMP + H2O <=> Adenosine + Orthophosphate (R00183, EC 3.1.3.5). Catalysed by 5'/3'-nucleotidase: surE; 5'-nucleotidase / UDP-sugar diphosphatase: JHW44_04930.
(4) Adenosine => Inosine. Adenosine + H2O <=> Inosine + Ammonia (R01560, EC 3.5.4.4). Catalysed by adenosine deaminase: JHW44_09100; purine-nucleoside/S-methyl-5'-thioadenosine phosphorylase / adenosine deaminase: pgeF (JHW44_09500).
(5) Inosine <=> Hypoxanthine. Inosine + Orthophosphate <=> Hypoxanthine + alpha-D-Ribose 1-phosphate (R01863, EC 2.4.2.1). Catalysed by purine-nucleoside phosphorylase: JHW44_02835; purine-nucleoside/S-methyl-5'-thioadenosine phosphorylase / adenosine deaminase: pgeF.
(6) Hypoxanthine => Xanthine. Hypoxanthine + NAD+ + H2O <=> Xanthine + NADH + H+ (R01768, EC 1.17.1.4). Catalysed by xanthine dehydrogenase small subunit: xdhA (JHW44_10480); xanthine dehydrogenase large subunit: xdhB (JHW44_10475).
(7) Xanthine => Urate. Xanthine + NAD+ + H2O <=> Urate + NADH + H+ (R02103, EC 1.17.1.4). Catalysed by xanthine dehydrogenase small subunit: xdhA; xanthine dehydrogenase large subunit: xdhB.

[Guanine ribonucleotide biosynthesis, IMP => GDP,GTP (module M00050, complete in this genome)]
(1) IMP => Xanthosine 5'-phosphate. IMP + NAD+ + H2O <=> Xanthosine 5'-phosphate + NADH + H+ (R01130, EC 1.1.1.205). Catalysed by IMP dehydrogenase: guaB (JHW44_10405).
(2) Xanthosine 5'-phosphate => GMP. ATP + Xanthosine 5'-phosphate + Ammonia <=> AMP + Diphosphate + GMP (R01230, EC 6.3.5.2). Catalysed by GMP synthase (glutamine-hydrolysing): guaA (JHW44_07325). Alternatively: ATP + Xanthosine 5'-phosphate + L-Glutamine + H2O <=> AMP + Diphosphate + GMP + L-Glutamate (R01231, EC 6.3.5.2). Catalysed by GMP synthase (glutamine-hydrolysing): guaA.
(3) GMP <=> GDP. ATP + GMP <=> ADP + GDP (R00332, EC 2.7.4.8). Catalysed by guanylate kinase: gmk (JHW44_06230).
(4) GDP <=> GTP. ATP + GDP <=> ADP + GTP (R00330, EC 2.7.4.6). Catalysed by nucleoside-diphosphate kinase: ndk (JHW44_11970).

[Adenine ribonucleotide biosynthesis, IMP => ADP,ATP (module M00049, complete in this genome)]
(1) IMP => N6-(1,2-Dicarboxyethyl)-AMP. GTP + IMP + L-Aspartate <=> GDP + Orthophosphate + N6-(1,2-Dicarboxyethyl)-AMP (R01135, EC 6.3.4.4). Catalysed by adenylosuccinate synthase: JHW44_09170.
(2) N6-(1,2-Dicarboxyethyl)-AMP => AMP. N6-(1,2-Dicarboxyethyl)-AMP <=> Fumarate + AMP (R01083, EC 4.3.2.2). Catalysed by adenylosuccinate lyase: JHW44_06835.
(3) AMP <=> ADP. ATP + AMP <=> 2 ADP (R00127, EC 2.7.4.3). Catalysed by adenylate kinase: JHW44_04090.
(4) ADP <=> ATP. ATP + NDP <=> ADP + Nucleoside triphosphate (R00331, EC 2.7.4.6). Catalysed by nucleoside-diphosphate kinase: ndk.

[Deoxyribonucleotide biosynthesis, ADP/GDP/CDP/UDP => dATP/dGTP/dCTP/dUTP (module M00053, complete in this genome)]
(1) ADP => dADP. dADP + Thioredoxin disulfide + H2O <=> Thioredoxin + ADP (R02017, EC 1.17.4.1). Catalysed by ribonucleoside-diphosphate reductase alpha chain: nrdE (JHW44_16525), JHW44_19685; ribonucleoside-diphosphate reductase beta chain: nrdF (JHW44_16520).
(2) dADP <=> dATP. ATP + dADP <=> ADP + dATP (R01137, EC 2.7.4.6). Catalysed by nucleoside-diphosphate kinase: ndk.
(3) New starting compound: GDP => dGDP. dGDP + Thioredoxin disulfide + H2O <=> GDP + Thioredoxin (R02019, EC 1.17.4.1). Catalysed by ribonucleoside-diphosphate reductase alpha chain: nrdE, JHW44_19685; ribonucleoside-diphosphate reductase beta chain: nrdF.
(4) dGDP <=> dGTP. ATP + dGDP <=> ADP + dGTP (R01857, EC 2.7.4.6). Catalysed by nucleoside-diphosphate kinase: ndk.
(5) New starting compound: CDP => dCDP. dCDP + Thioredoxin disulfide + H2O <=> Thioredoxin + CDP (R02024, EC 1.17.4.1). Catalysed by ribonucleoside-diphosphate reductase alpha chain: nrdE, JHW44_19685; ribonucleoside-diphosphate reductase beta chain: nrdF.
(6) dCDP => dCTP. ATP + dCDP <=> ADP + dCTP (R02326, EC 2.7.4.6). Catalysed by nucleoside-diphosphate kinase: ndk.
(7) New starting compound: UDP => dUDP. dUDP + Thioredoxin disulfide + H2O <=> Thioredoxin + UDP (R02018, EC 1.17.4.1). Catalysed by ribonucleoside-diphosphate reductase alpha chain: nrdE, JHW44_19685; ribonucleoside-diphosphate reductase beta chain: nrdF.
(8) dUDP => dUTP. ATP + dUDP <=> ADP + dUTP (R02331, EC 2.7.4.6). Catalysed by nucleoside-diphosphate kinase: ndk.

[Guanine ribonucleotide degradation, GMP => Urate (module M00959, complete in this genome)]
(1) GMP => Guanosine. GMP + H2O <=> Guanosine + Orthophosphate (R01227, EC 3.1.3.5). Catalysed by 5'/3'-nucleotidase: surE; 5'-nucleotidase / UDP-sugar diphosphatase: JHW44_04930.
(2) Guanosine <=> Guanine. Guanosine + Orthophosphate <=> Guanine + alpha-D-Ribose 1-phosphate (R02147, EC 2.4.2.1). Catalysed by purine-nucleoside phosphorylase: JHW44_02835; purine-nucleoside/S-methyl-5'-thioadenosine phosphorylase / adenosine deaminase: pgeF.
(3) Guanine => Xanthine. Guanine + H2O <=> Xanthine + Ammonia (R01676, EC 3.5.4.3). Catalysed by guanine deaminase: guaD (JHW44_10465).
(4) Xanthine => Urate. Reaction R02103 (xdhA, xdhB), as in step 7 of module M00958.

[Further reactions]
* 5-Hydroxyisourate => 5-Hydroxy-2-oxo-4-ureido-2,5-dihydro-1H-imidazole-5-carboxylate. 5-Hydroxyisourate + H2O <=> 5-Hydroxy-2-oxo-4-ureido-2,5-dihydro-1H-imidazole-5-carboxylate (R06601, EC 3.5.2.17). Catalysed by 5-hydroxyisourate hydrolase: uraH (JHW44_10500).
* (S)-Allantoin <=> Allantoate. (S)-Allantoin + H2O <=> Allantoate (R02425, EC 3.5.2.5). Catalysed by allantoinase: puuE (JHW44_10515).
* D-Ribose 5-phosphate => 5-Phospho-alpha-D-ribose 1-diphosphate. ATP + D-Ribose 5-phosphate <=> AMP + 5-Phospho-alpha-D-ribose 1-diphosphate (R01049, EC 2.7.6.1). Catalysed by ribose-phosphate pyrophosphokinase: JHW44_10025.
* 1-(5'-Phosphoribosyl)-5-amino-4-imidazolecarboxamide <=> 5-Amino-4-imidazolecarboxyamide. 1-(5'-Phosphoribosyl)-5-amino-4-imidazolecarboxamide + Diphosphate <=> 5-Amino-4-imidazolecarboxyamide + 5-Phospho-alpha-D-ribose 1-diphosphate (R04378, EC 2.4.2.7). Catalysed by adenine phosphoribosyltransferase: JHW44_03775.
* AMP => Adenine. AMP + H2O <=> Adenine + D-Ribose 5-phosphate (R00182, EC 3.2.2.4). Catalysed by AMP nucleosidase: JHW44_01125.
* Adenine => Hypoxanthine. Adenine + H2O <=> Hypoxanthine + Ammonia (R01244, EC 3.5.4.2). Catalysed by adenine deaminase: ade (JHW44_08960).
* Adenine <=> Deoxyadenosine. Deoxyadenosine + Orthophosphate <=> Adenine + 2-Deoxy-D-ribose 1-phosphate (R02557, EC 2.4.2.1). Catalysed by purine-nucleoside phosphorylase: JHW44_02835.
* dAMP <=> dADP. ATP + dAMP <=> ADP + dADP (R01547, EC 2.7.4.3). Catalysed by adenylate kinase: JHW44_04090.
* dAMP <=> Deoxyadenosine. dAMP + H2O <=> Deoxyadenosine + Orthophosphate (R02088, EC 3.1.3.5, 3.1.3.89). Catalysed by 5'/3'-nucleotidase: surE; 5'-nucleotidase: JHW44_00735; 5'-nucleotidase / UDP-sugar diphosphatase: JHW44_04930.
* Deoxyadenosine => Deoxyinosine. Deoxyadenosine + H2O <=> Deoxyinosine + Ammonia (R02556, EC 3.5.4.4). Catalysed by adenosine deaminase: JHW44_09100.
* Deoxyinosine <=> Hypoxanthine. Deoxyinosine + Orthophosphate <=> Hypoxanthine + 2-Deoxy-D-ribose 1-phosphate (R02748, EC 2.4.2.1). Catalysed by purine-nucleoside phosphorylase: JHW44_02835.
* AMP <=> Adenine. AMP + Diphosphate <=> Adenine + 5-Phospho-alpha-D-ribose 1-diphosphate (R00190, EC 2.4.2.7). Catalysed by adenine phosphoribosyltransferase: JHW44_03775.
* Adenosine <=> Adenine. Adenosine + Orthophosphate <=> Adenine + alpha-D-Ribose 1-phosphate (R01561, EC 2.4.2.1). Catalysed by purine-nucleoside phosphorylase: JHW44_02835; purine-nucleoside/S-methyl-5'-thioadenosine phosphorylase / adenosine deaminase: pgeF.
* Xanthine => Xanthosine 5'-phosphate. Xanthosine 5'-phosphate + Diphosphate <=> Xanthine + 5-Phospho-alpha-D-ribose 1-diphosphate (R02142, EC 2.4.2.22). Catalysed by xanthine phosphoribosyltransferase: gpt (JHW44_05645).
* Xanthosine 5'-phosphate => Xanthosine. Xanthosine 5'-phosphate + H2O <=> Xanthosine + Orthophosphate (R02719, EC 3.1.3.5). Catalysed by 5'/3'-nucleotidase: surE; 5'-nucleotidase / UDP-sugar diphosphatase: JHW44_04930.
* Xanthosine <=> Xanthine. Xanthosine + Orthophosphate <=> Xanthine + alpha-D-Ribose 1-phosphate (R02297, EC 2.4.2.1). Catalysed by purine-nucleoside phosphorylase: JHW44_02835.
* (S)-Ureidoglycine => (S)-Ureidoglycolate. (S)-Ureidoglycine + H2O <=> (S)-Ureidoglycolate + Ammonia (R05554, EC 3.5.3.26). Catalysed by (S)-ureidoglycine aminohydrolase: JHW44_10520.
* (S)-Ureidoglycolate <=> Urea + Glyoxylate. (S)-Ureidoglycolate <=> Glyoxylate + Urea (R00776, EC 4.3.2.3). Catalysed by ureidoglycolate lyase: JHW44_01980.
* Urea => HCO3- + Ammonia. Urea + 2 H2O <=> HCO3- + 2 Ammonia (R13420, EC 3.5.1.5). Catalysed by urease subunit alpha: ureC (JHW44_12000); urease subunit beta: JHW44_11995; urease subunit gamma: JHW44_11985.
* ATP => AMP. ATP + H2O <=> AMP + Diphosphate (R00087, EC 3.6.1.9). Catalysed by nucleoside triphosphate diphosphatase: mazG (JHW44_11030).
* Guanine => GMP. GMP + Diphosphate <=> Guanine + 5-Phospho-alpha-D-ribose 1-diphosphate (R01229, EC 2.4.2.22). Catalysed by xanthine phosphoribosyltransferase: gpt.
* dGTP => dGMP. dGTP + H2O <=> dGMP + Diphosphate (R01855, EC 3.6.1.-). Catalysed by XTP/dITP diphosphohydrolase: rdgB (JHW44_00990).
* dGMP <=> Deoxyguanosine. dGMP + H2O <=> Deoxyguanosine + Orthophosphate (R01968, EC 3.1.3.5, 3.1.3.89). Catalysed by 5'/3'-nucleotidase: surE; 5'-nucleotidase: JHW44_00735; 5'-nucleotidase / UDP-sugar diphosphatase: JHW44_04930.
* dGMP <=> dGDP. ATP + dGMP <=> ADP + dGDP (R02090, EC 2.7.4.8). Catalysed by guanylate kinase: gmk.
* N6-Succino-2-amino-2'-deoxyadenylate => dZMP. N6-Succino-2-amino-2'-deoxyadenylate <=> dZMP + Fumarate (R12851, EC 4.3.2.2). Catalysed by adenylosuccinate lyase: JHW44_06835.
* dZMP => dZDP. dZMP + ATP <=> dZDP + ADP (R12852, EC 2.7.4.8). Catalysed by guanylate kinase: gmk.
* dZDP => dZTP. dZDP + ATP <=> dZTP + ADP (R12853, EC 2.7.4.6). Catalysed by nucleoside-diphosphate kinase: ndk.
* Deoxyguanosine <=> Guanine. Deoxyguanosine + Orthophosphate <=> Guanine + 2-Deoxy-D-ribose 1-phosphate (R01969, EC 2.4.2.1). Catalysed by purine-nucleoside phosphorylase: JHW44_02835.
* dGTP => Deoxyguanosine. dGTP + H2O <=> Deoxyguanosine + Triphosphate (R01856, EC 3.1.5.1). Catalysed by dGTPase: dgt (JHW44_09620), JHW44_11330.
* GTP => GMP. GTP + H2O <=> GMP + Diphosphate (R00426, EC 3.6.1.9). Catalysed by nucleoside triphosphate diphosphatase: mazG.
* GTP => Guanosine 3'-diphosphate 5'-triphosphate. ATP + GTP <=> AMP + Guanosine 3'-diphosphate 5'-triphosphate (R00429, EC 2.7.6.5). Catalysed by GTP diphosphokinase / guanosine-3',5'-bis(diphosphate) 3'-diphosphatase: JHW44_11640.
* Guanosine 3'-diphosphate 5'-triphosphate <=> Guanosine 3',5'-bis(diphosphate). Guanosine 3'-diphosphate 5'-triphosphate + H2O <=> Guanosine 3',5'-bis(diphosphate) + Orthophosphate (R03409, EC 3.6.1.11, 3.6.1.40). Catalysed by exopolyphosphatase / guanosine-5'-triphosphate,3'-diphosphate pyrophosphatase: JHW44_07380, JHW44_07885.
* Guanosine 3',5'-bis(diphosphate) <=> GDP. Guanosine 3',5'-bis(diphosphate) + H2O <=> GDP + Diphosphate (R00336, EC 3.1.7.2). Catalysed by GTP diphosphokinase / guanosine-3',5'-bis(diphosphate) 3'-diphosphatase: JHW44_11640.
* IDP <=> ITP. ATP + IDP <=> ADP + ITP (R00722, EC 2.7.4.6). Catalysed by nucleoside-diphosphate kinase: ndk.
* ITP => IMP. ITP + H2O <=> IMP + Diphosphate (R00720, EC 3.6.1.66). Catalysed by XTP/dITP diphosphohydrolase: rdgB; nucleoside triphosphate diphosphatase: mazG.
* alpha-D-Ribose 1-phosphate <=> D-Ribose 5-phosphate (R01057, EC 5.4.2.7). Catalysed by phosphopentomutase: JHW44_09105.
* XTP => Xanthosine 5'-phosphate. XTP + H2O <=> Xanthosine 5'-phosphate + Diphosphate (R02720, EC 3.6.1.66). Catalysed by XTP/dITP diphosphohydrolase: rdgB.
* dIDP <=> dITP. ATP + dIDP <=> ADP + dITP (R03530, EC 2.7.4.6). Catalysed by nucleoside-diphosphate kinase: ndk.
* dITP => 2'-Deoxyinosine 5'-phosphate. dITP + H2O <=> 2'-Deoxyinosine 5'-phosphate + Diphosphate (R03531, EC 3.6.1.66). Catalysed by XTP/dITP diphosphohydrolase: rdgB.
* 2',3'-Cyclic AMP => 3'-AMP. 2',3'-Cyclic AMP + H2O <=> 3'-AMP (R03537, EC 3.1.4.16). Catalysed by 2',3'-cyclic-nucleotide 2'-phosphodiesterase / 3'-nucleotidase: JHW44_10015; 2',3'-cyclic-nucleotide 2'-phosphodiesterase: JHW44_06075.
* 3'-AMP => Adenosine. 3'-AMP + H2O <=> Adenosine + Orthophosphate (R01562, EC 3.1.3.6). Catalysed by 2',3'-cyclic-nucleotide 2'-phosphodiesterase / 3'-nucleotidase: JHW44_10015; 5'/3'-nucleotidase: surE.
* 2',3'-Cyclic GMP => Guanosine 3'-phosphate. 2',3'-Cyclic GMP + H2O <=> Guanosine 3'-phosphate (R05135, EC 3.1.4.16). Catalysed by 2',3'-cyclic-nucleotide 2'-phosphodiesterase / 3'-nucleotidase: JHW44_10015; 2',3'-cyclic-nucleotide 2'-phosphodiesterase: JHW44_06075.
* Guanosine 3'-phosphate => Guanosine. Guanosine 3'-phosphate + H2O <=> Guanosine + Orthophosphate (R02148, EC 3.1.3.6). Catalysed by 2',3'-cyclic-nucleotide 2'-phosphodiesterase / 3'-nucleotidase: JHW44_10015; 5'/3'-nucleotidase: surE.
* Sulfate => Adenylyl sulfate. ATP + Sulfate <=> Diphosphate + Adenylyl sulfate (R00529, EC 2.7.7.4). Catalysed by bifunctional enzyme CysN/CysC: cysN (JHW44_01215); sulfate adenylyltransferase subunit 2: cysD (JHW44_01210); sulfate adenylyltransferase: JHW44_09480.
* Adenylyl sulfate => 3'-Phosphoadenylyl sulfate. ATP + Adenylyl sulfate <=> ADP + 3'-Phosphoadenylyl sulfate (R00509, EC 2.7.1.25). Catalysed by bifunctional enzyme CysN/CysC: cysN.

[Compounds on the reference map, across all species]
ATP; ADP; CO2; Ammonia; AMP; GDP; Glycine; DNA; GTP; RNA; Glyoxylate; 3'-Phosphoadenylyl sulfate; Adenosine 3',5'-bisphosphate; Sulfate; L-Glutamine; ITP; Urea; IDP; D-Ribose 5-phosphate; 5-Phospho-alpha-D-ribose 1-diphosphate; IMP; dATP; GMP; Adenine; Carbamoyl phosphate; dADP; Oxalate; Adenosine; Adenylyl sulfate; Guanine; Hypoxanthine; dGTP; HCO3-; Inosine; ADP-ribose; Deoxyguanosine; dAMP; dGDP; dGMP; Urate; Xanthine; Guanosine; Allantoate; Deoxyadenosine; 3',5'-Cyclic AMP; (S)-Ureidoglycolate; alpha-D-Ribose 1-phosphate; Xanthosine 5'-phosphate; XTP; Oxalureate; 3',5'-Cyclic GMP; Guanosine 3',5'-bis(diphosphate); P1,P4-Bis(5'-adenosyl)tetraphosphate; P1,P4-Bis(5'-guanosyl) tetraphosphate; dIDP; dITP; 3'-AMP; Oxamate; Xanthosine; (S)-Ureidoglycine; (R)(-)-Allantoin; (S)-Allantoin; 2',3'-Cyclic AMP; N-Formiminoglycine; 5-Phosphoribosylamine; Aminoimidazole ribotide; Adenosine tetraphosphate; Inosine 5'-tetraphosphate; N6-(1,2-Dicarboxyethyl)-AMP; 5'-Phosphoribosylglycinamide; 5-Amino-4-imidazolecarboxyamide; 5'-Phosphoribosyl-N-formylglycinamide; P1,P4-Bis(5'-xanthosyl) tetraphosphate; Guanosine 3'-diphosphate 5'-triphosphate; 2-(Formamido)-N1-(5'-phosphoribosyl)acetamidine; 1-(5'-Phosphoribosyl)-5-amino-4-imidazolecarboxamide; 1-(5'-Phosphoribosyl)-5-formamido-4-imidazolecarboxamide; 1-(5-Phospho-D-ribosyl)-5-amino-4-imidazolecarboxylate; 1-(5'-Phosphoribosyl)-5-amino-4-(N-succinocarboxamide)-imidazole; 5-Aminoimidazole; Deoxyinosine; Urate-3-ribonucleoside; 5-Ureido-4-imidazole carboxylate; 5-Amino-4-imidazole carboxylate; Acetyl adenylate; Guanosine 3'-phosphate; 2',3'-Cyclic GMP; Imidazolone; 2'-Deoxyinosine 5'-phosphate; P1,P3-Bis(5'-adenosyl) triphosphate; 5'-Benzoylphosphoadenosine; 5'-Butyrylphosphoinosine; 5-Hydroxyisourate; 5-Hydroxy-2-oxo-4-ureido-2,5-dihydro-1H-imidazole-5-carboxylate; 5-Carboxyamino-1-(5-phospho-D-ribosyl)imidazole; N6-Succino-2-amino-2'-deoxyadenylate; dZMP; dZDP; dZTP; 8-Hydroxyadenine; 2,8-Dihydroxyadenine

[Modules complete in this genome]
* De novo purine biosynthesis, PRPP + glutamine => IMP (M00048)
* Adenine ribonucleotide biosynthesis, IMP => ADP,ATP (M00049)
* Guanine ribonucleotide biosynthesis, IMP => GDP,GTP (M00050)
* Deoxyribonucleotide biosynthesis, ADP/GDP/CDP/UDP => dATP/dGTP/dCTP/dUTP (M00053)
* PRPP biosynthesis, ribose-5P => PRPP (M00005)
* Guanine ribonucleotide degradation, GMP => Urate (M00959)
* Adenine ribonucleotide degradation, AMP => Urate (M00958)

[Related pathways]
* Pentose phosphate pathway; Arginine biosynthesis; Alanine, aspartate and glutamate metabolism; Glycine, serine and threonine metabolism; Histidine metabolism; Glyoxylate and dicarboxylate metabolism; Thiamine metabolism; Riboflavin metabolism; Folate biosynthesis
